Carnitine biosynthesis in Rhinopithecus roxellana

Class: Amine and polyamine biosynthesis. Proteins placed by automatic annotation (unreviewed entries).

Member: trimethyllysine dioxygenase (EC 1.14.11.8). Genes: TMLHE (A0A2K6QV65)
  N(6),N(6),N(6)-trimethyl-L-lysine + 2-oxoglutarate + O2 = (3S)-3-hydroxy-N(6),N(6),N(6)-trimethyl-L-lysine + succinate + CO2 [RHEA:14181]
Member: gamma-butyrobetaine dioxygenase (EC 1.14.11.1). Genes: BBOX1 (A0A2K6PN61)
  4-(trimethylamino)butanoate + 2-oxoglutarate + O2 = carnitine + succinate + CO2 [RHEA:24028]
